Organism: Rattus norvegicus (translated from human by orthology)
Evidence: text mining, prediction, high-throughput screens or automatic expansion of pathway diagrams; not curated as such by hand

Text-mined or predicted regulation:
- Transcription factors without a cited paper, each regulates transcription of [this gene product]: Cebpb [ENCODE-proximal]; E2f4, Ets1, Fos, Foxa1, Gata2, Gata3, Hnf4a, Prdm14, Tfap2c [PAZAR, DoRothEA confidence D]; Kmt2a [ReMap, DoRothEA confidence D]

Target: Slc35d1
Identifier: A0A8I5ZPC4